A KEGG organism pathway
Organism: Colletotrichum higginsianum (Eukaryotes > Fungi > Ascomycetes > Sordariomycetes)
Genes are placed on KEGG's reference pathway by orthology. The organism may not use every step.
Only part of this genome's gene assignments is listed here.

Genes
CH63R_04402: Serine threonine-protein kinase [K02202; EC 2.7.11.22, 2.7.11.23]
CH63R_01400: DNA polymerase [K02324; EC 2.7.7.7]
CH63R_08954: DNA polymerase alpha/epsilon subunit B [K02325; EC 2.7.7.7]
CH63R_04436: DNA polymerase [K02327; EC 2.7.7.7]
CH63R_04028: DNA polymerase alpha/epsilon subunit B [K02328]
CH63R_05837: DNA-directed RNA polymerase II subunit RPB1 [K03006; EC 2.7.7.6]
CH63R_05723: DNA-directed RNA polymerases n 8 kDa subunit superfamily [K03007]
CH63R_04218: DNA-directed RNA polymerase ii subunit rpb11 [K03008]
CH63R_00031: DNA directed RNA polymerase [K03009]
CH63R_09421: DNA-directed RNA polymerase II subunit RPB2 [K03010; EC 2.7.7.6]
CH63R_10230: RNA polymerase Rpb3/RpoA insert domain-containing protein [K03011]
CH63R_11826: RNA polymerase Rpb4 [K03012]
CH63R_04754: RNA polymerase Rpb5 domain-containing protein [K03013]
CH63R_02766: RNA polymerase Rpb6 [K03014]
CH63R_00572: RNA polymerase ii subunit 7 [K03015]
CH63R_07700: RNA polymerase Rpb8 [K03016]
CH63R_03494: DNA-directed RNA polymerase subunit [K03017]
CH63R_12675: TFIIH p62 subunit domain-containing protein [K03141]
CH63R_12869: Tfiih basal transcription factor complex p47 subunit [K03142]
CH63R_10058: Transcription factor tfb4 [K03143]
CH63R_06700: transcription factor tfb2 [K03144]
CH63R_04947: DNA polymerase subunit Cdc27 [K03504]
CH63R_08238: UvrD/REP helicase [K03657; EC 5.6.2.4]
CH63R_02620: E3 ubiquitin-protein ligase RBX1 [K03868; EC 2.3.2.32]
CH63R_13432: Cyclin ccl1 [K06634]
CH63R_02404: Cullin family protein [K10609]
CH63R_13643: CPSF A subunit region [K10610]
CH63R_06634: Replication factor A protein 3 [K10740]
CH63R_02683: DNA ligase [K10747; EC 6.5.1.1, 6.5.1.6, 6.5.1.7]
CH63R_11005: Replication factor C [K10756]
CH63R_06378: Rad4 transglutaminase-like domain-containing protein [K10838]
CH63R_02232: SNF2 super family protein [K10841]
CH63R_06050: CDK-activating kinase assembly factor MAT1 [K10842]
CH63R_02963: DNA repair helicase rad25 [K10843; EC 5.6.2.4]
CH63R_12824: DNA repair helicase rad15 [K10844; EC 5.6.2.3]
CH63R_08926: Transcription factor TFIIH complex subunit Tfb5 [K10845]

This pathway is Nucleotide excision repair - Colletotrichum higginsianum.
KEGG pathway chig03420
Class: Genetic Information Processing > Replication and repair
